Gluconeogenesis in Mycoplasma todarodis

Class: Carbohydrate biosynthesis. Proteins placed by automatic annotation (unreviewed entries).

Member: triose-phosphate isomerase (EC 5.3.1.1). Genes: tpiA (C4B25_04515, A0A4V2NHW0)
  D-glyceraldehyde 3-phosphate = dihydroxyacetone phosphate [RHEA:18585]
Other members. Genes: C4B25_03100 (A0A4R0XMQ0)
